AGORA2 Prevotella aurantiaca JCM 15754: Plant polysaccharide degradation
Organism: Prevotella aurantiaca JCM 15754
3 reactions and 1 gene.
Reactions are grouped by the subsystem they have in other AGORA2 strains.

1. raffinose hydrolyzing enzyme (RAFH), EC 3.2.1.26
   H2O + Raffinose -> D-Fructose + Melibiose  (cytoplasm)
   Genes: JCM15754_RS08560

2. a-galactosidase (melibiose) (GALS3), EC 3.2.1.22
   H2O + Melibiose -> D-Galactose + D-glucose  (cytoplasm)

3. sucrose hydrolyzing enzyme (SUCR), EC 3.2.1.26
   H2O + Sucrose -> D-Fructose + D-glucose  (cytoplasm)